Organism: Davidia involucrata
Source: MapMan bin assignment (PLAZA 5.0)

Genes assigned to this bin (8):
Dinv26768, Dinv06914, Dinv09077, Dinv39911, Dinv42105, Dinv23577, Dinv29019, Dinv23576

MapMan bin: Multi-process regulation > G-protein-dependent signalling > heterotrimeric G-protein complex > non-canonical component alpha (XLG)
Identifier: 27.9.2.2
Parent bin: Multi-process regulation > G-protein-dependent signalling > heterotrimeric G-protein complex
